EIF5A hypusination in Fusarium vanettenii 77-13-4

Class: Protein modification. Proteins placed by automatic annotation (unreviewed entries).

Member: deoxyhypusine monooxygenase (EC 1.14.99.29). Genes: LIA1 (NECHADRAFT_66463, C7Z7L0)
  [eIF5A protein]-deoxyhypusine + AH2 + O2 = [eIF5A protein]-hypusine + A + H2O [RHEA:14101]
